RNA polymerase - Nostoc piscinale
KEGG pathway npz03020
Organism: Nostoc piscinale (Prokaryotes > Bacteria > Cyanobacteriota > Nostoc)
The steps and any description are KEGG's general ones. This genome's genes are matched to them by orthology.
Only part of this genome's gene assignments is listed here.
Class: Genetic Information Processing > Transcription

Genes:
* rpoC1 (ACX27_27940): DNA-directed RNA polymerase subunit beta' [K03046; EC 2.7.7.6]
